Pathway: Sulfur relay system - Crenobacter cavernae
KEGG pathway ccah04122
Organism: Crenobacter cavernae (Prokaryotes > Bacteria > Betaproteobacteria > Crenobacter)
The steps and any description are KEGG's general ones. This genome's genes are matched to them by orthology.
Class: Genetic Information Processing > Folding, sorting and degradation

Interactions and regulation (reference wiring, genes placed by orthology)
- Key: -> activation, -| inhibition, => induced expression, =| repressed expression, --- binding, -+- dissociation, ..> indirect effect, -/- lost interaction, ... state change.
- DWG20_08735 [iscS] -> DWG20_03940 [TST]
- DWG20_08735 [iscS] -> DWG20_04415 [tusA]
- moaD/DWG20_14605 [moaD] --- DWG20_03800 [moeB]
- moaD/DWG20_14605 [moaD] -> DWG20_05320 [MOCS2B]
- DWG20_08735 [iscS] -> DWG20_03800 [moeB]

Genes
- DWG20_08735: IscS subfamily cysteine desulfurase [K04487; EC 2.8.1.7]
- DWG20_03940: sulfurtransferase [K01011; EC 2.8.1.1, 2.8.1.2]
- DWG20_04415: sulfurtransferase TusA family protein [K04085; EC 2.8.1.-]
- DWG20_00590: tRNA 2-thiouridine(34) synthase MnmA [K00566; EC 2.8.1.13]
- DWG20_05320: molybdopterin synthase catalytic subunit MoaE [K03635; EC 2.8.1.12]
- moaA (DWG20_13295): GTP 3',8-cyclase MoaA [K03639; EC 4.1.99.22]
- DWG20_14605: MoaD/ThiS family protein [K03636]
- moaD (DWG20_05315): molybdopterin converting factor subunit 1 [K03636]
- DWG20_03800: molybdopterin-synthase adenylyltransferase MoeB [K21029; EC 2.7.7.80]
- moaC (DWG20_04440): cyclic pyranopterin monophosphate synthase MoaC [K03637; EC 4.6.1.17]
- DWG20_12610: molybdopterin adenylyltransferase [K03831; EC 2.7.7.75]
- thiS (DWG20_00060): sulfur carrier protein ThiS [K03154]
- thiS (DWG20_02330): sulfur carrier protein ThiS [K03154]
